Tetrahydrofolylpolyglutamate biosynthesis in Saccharomycodes ludwigii

Class: Cofactor biosynthesis. Proteins placed by automatic annotation (unreviewed entries).

Member: tetrahydrofolate synthase (EC 6.3.2.17). Genes: SCODWIG_00287 (A0A376B1F5)
  (6S)-5,6,7,8-tetrahydrofolyl-(gamma-L-Glu)(n) + L-glutamate + ATP = (6S)-5,6,7,8-tetrahydrofolyl-(gamma-L-Glu)(n+1) + ADP + phosphate + H(+) [RHEA:10580]
Other members. Genes: SCODWIG_02741 (A0A376BA28)
